# A6IA93
Organism: Rattus norvegicus (translated from human by orthology)
Evidence: text mining, prediction, high-throughput screens or automatic expansion of pathway diagrams; not curated as such by hand
Identifier: A6IA93

Text-mined or predicted regulation:
Ubtf (Nucleolar transcription factor 1) induces transcription of A6IA93 [ExTRI; PMID 17878937, 21289084]
Transcription factors without a cited paper, each regulates transcription of A6IA93: A0A0G2JXN7, A0A8I5ZPH2, A0A8I5ZY95, A0A8I6AKC1, A6HIJ2, A6IHA5, A6IYS9, Bhlhe40, Brf2, E2f5, Ebf1, Fli1, Maf, Myc, Nfkb1, Nfkb2, Pax5, Rbpj, Rela, Six5, Spi1, Srebf1, Terf1, Terf2, Twist1, Usf2, Znf143 [ReMap, DoRothEA confidence D]; A0A8I5ZMQ8, Mitf, Runx1 [PAZAR, ReMap, DoRothEA confidence B]; Egr1, Esr1, Ets1, Fos, Foxa1, Gata3, Hnf4a, Tal1, Tfap2c [PAZAR, DoRothEA confidence D]